EMBL GEMs Hyphomonas neptunium ATCC 15444: Vitamins and Cofactor Biosynthesis
Organism: Hyphomonas neptunium ATCC 15444
6 reactions and 4 genes.
The model file names no subsystems; reactions are grouped by the subsystem or pathway that their identifiers have in BiGG, VMH, KEGG or MetaCyc, so a group may be only a fragment of its pathway.

- CoA + H2O → 2 H+ + Pantetheine 4'-phosphate + Adenosine 3',5'-bisphosphate in the cytosol. Acyl Carrier Protein Synthase (EC 3.6.1.-), encoded by WP_011645374.1.
- 2 S-Adenosyl-L-methionine + Coproporphyrinogen III + 2 NADPH + 2 Ferredoxin (oxidized form 4:2) → 2 CO2 + 2 5'-Deoxyadenosine + 2 H+ + 2 L-Methionine + 2 NADP+ + Protoporphyrinogen IX + 2 Ferredoxin (reduced form 4:2) in the cytosol. Oxygen Independent coproporphyrinogen-III oxidase, encoded by WP_011648277.1.
- 4-Amino-5-hydroxymethyl-2-methylpyrimidine + CTP → 4-Amino-2-methyl-5-phosphomethylpyrimidine + CDP + H+ in the cytosol. Hydroxymethylpyrimidine kinase (CTP), encoded by WP_011648203.1.
- 4-Amino-5-hydroxymethyl-2-methylpyrimidine + UTP → 4-Amino-2-methyl-5-phosphomethylpyrimidine + H+ + UDP in the cytosol. Hydroxymethylpyrimidine kinase (UTP), encoded by WP_011648203.1.
- 4-Amino-5-hydroxymethyl-2-methylpyrimidine + GTP → 4-Amino-2-methyl-5-phosphomethylpyrimidine + GDP + H+ in the cytosol. Hydroxymethylpyrimidine kinase (GTP), encoded by WP_011648203.1.
- D-4'-Phosphopantothenate + CTP + L-Cysteine → N-((R)-4-Phosphopantothenoyl)-L-cysteine + CDP + H+ + Phosphate in the cytosol. Phosphopantothenate-cysteine ligase (EC 6.3.2.5), encoded by WP_011648236.1.